RNA processing > messenger ribonucleoparticle (mRNP) export > mRNP remodeling
Solanum tuberosum, MapMan bin assignment (PLAZA 5.0)

Identifier: 16.10.3
Parent bin: RNA processing > messenger ribonucleoparticle (mRNP) export
Child terms with annotated genes: RNA processing > messenger ribonucleoparticle (mRNP) export > mRNP remodeling > ATP-dependent helicase (DBP5/LOS4) (1); RNA processing > messenger ribonucleoparticle (mRNP) export > mRNP remodeling > LOS4 helicase-regulatory factor (GLE1) (1)

RNA processing > messenger ribonucleoparticle (mRNP) export > mRNP remodeling > ATP-dependent helicase (DBP5/LOS4) (1):
LOC102600806

RNA processing > messenger ribonucleoparticle (mRNP) export > mRNP remodeling > LOS4 helicase-regulatory factor (GLE1) (1):
- PGSC0003DMG400016968
